Path2Models BMID000000142767: Biosynthesis of vancomycin group antibiotics
Organism: Burkholderia phenoliruptrix BR3459a
1 reaction and 4 genes.
The model assigns no subsystems; reactions are grouped by the KEGG pathway of their KEGG reaction, so a group may be only a fragment of its pathway. Arrows are two-way because the pipeline did not curate directions.

1. dTDPglucose 4,6-hydro-lyase, EC 4.2.1.46
   H2O + dTDP-4-dehydro-6-deoxy-alpha-D-glucose ⇌ dTDP-alpha-D-glucose  (intracellular)
   Genes: BUPH_04546 or BUPH_05728 or BUPH_08185 or BUPH_08557

Genes: BUPH_04546, BUPH_05728, BUPH_08185, BUPH_08557